Organism: Phocoena sinus. Proteins placed by automatic annotation (unreviewed entries).

Member: 3-hydroxyisobutyrate dehydrogenase (EC 1.1.1.31). Genes: HIBADH (A0A8C9CAA5)
  3-hydroxy-2-methylpropanoate + NAD(+) = 2-methyl-3-oxopropanoate + NADH + H(+) [RHEA:17681]
Member: 3-hydroxyisobutyryl-CoA hydrolase (EC 3.1.2.4). Genes: HIBCH (A0A8C9B3Y9)
  3-hydroxy-2-methylpropanoyl-CoA + H2O = 3-hydroxy-2-methylpropanoate + CoA + H(+) [RHEA:20888]

Pathway: L-valine degradation (amino-acid degradation) in Phocoena sinus.
